Cell wall organisation > callose
Oryza sativa ssp. indica, MapMan bin assignment (PLAZA 5.0)

Identifier: 21.7
Parent bin: Cell wall organisation
Child terms with annotated genes: Cell wall organisation > callose > callose synthase (11); Cell wall organisation > callose > regulatory beta-1,3 glucanase (pdBG) (3)

Cell wall organisation > callose > callose synthase (11):
- OsR498G0101737000.01
- OsR498G0305132300.01
- OsR498G0101172800.01
- OsR498G0203324700.01
- OsR498G0022216400.01
- OsR498G0102011600.01
- OsR498G0205054100.01
- OsR498G0101174800.01
- OsR498G0611729000.01
- OsR498G0611502200.01
- OsR498G0305163200.01

Cell wall organisation > callose > regulatory beta-1,3 glucanase (pdBG) (3):
OsR498G0305472900.01 OsR498G0714404300.01 OsR498G0714622900.01
